Tricarboxylic acid cycle in Dyadobacter psychrotolerans

Class: Carbohydrate metabolism. Proteins placed by automatic annotation (unreviewed entries).

Sub-pathway: (S)-malate from fumarate
Step 1 of 1: fumarate hydratase (EC 4.2.1.2). Genes: fumC (E0F88_10190, A0A4R5DYV9)
  (S)-malate = fumarate + H2O [RHEA:12460]

Sub-pathway: oxaloacetate from (S)-malate (quinone route)
Step 1 of 1: malate dehydrogenase (quinone) (EC 1.1.5.4). Genes: mqo (E0F88_26685, A0A4R5DJT2)
  (S)-malate + a quinone = a quinol + oxaloacetate [RHEA:46012]

Sub-pathway: isocitrate from oxaloacetate
Step 1 of 2: citrate synthase (unknown stereospecificity) (EC 2.3.3.16); citrate (Si)-synthase (EC 2.3.3.1). Genes: E0F88_14420 (A0A4R5DPZ2)
  oxaloacetate + acetyl-CoA + H2O = citrate + CoA + H(+) [RHEA:16845]
Step 2 of 2: aconitate hydratase (EC 4.2.1.3). Genes: E0F88_06560 (A0A4V2Z4Q0)
  citrate = D-threo-isocitrate [RHEA:10336]

Sub-pathway: succinate from succinyl-CoA (ligase route)
Step 1 of 1: succinate--CoA ligase (ADP-forming) (EC 6.2.1.5); succinate--CoA ligase (GDP-forming) (EC 6.2.1.4). Genes: sucC (E0F88_09775, A0A4R5DQ77), sucD (E0F88_10690, A0A4V2Z4H3)
  succinate + ATP + CoA = succinyl-CoA + ADP + phosphate [RHEA:17661]
  GTP + succinate + CoA = succinyl-CoA + GDP + phosphate [RHEA:22120]
